# Mismatch repair - Alicycliphilus denitrificans BC
KEGG pathway adn03430
Organism: Alicycliphilus denitrificans BC (Prokaryotes > Bacteria > Betaproteobacteria > Alicycliphilus)
Derived from the reference map by orthology, which does not show that the pathway is active here.
Class: Genetic Information Processing > Replication and repair

Genes:
  Alide_3057: DNA mismatch repair protein MutS [K03555]
  Alide_1064: DNA mismatch repair protein MutL [K03572]
  Alide_1287: UvrD/REP helicase [K03657; EC 5.6.2.4]
  Alide_2132: Exodeoxyribonuclease I [K01141; EC 3.1.11.1]
  Alide_2624: exodeoxyribonuclease VII, large subunit [K03601; EC 3.1.11.6]
  Alide_1114: exodeoxyribonuclease VII, small subunit [K03602; EC 3.1.11.6]
  Alide_3347: single-stranded-DNA-specific exonuclease RecJ [K07462; EC 3.1.-.-]
  Alide_2715: single-strand binding protein/Primosomal replication protein n [K03111]
  Alide_4003: single-strand binding protein/Primosomal replication protein n [K03111]
  Alide_4471: single-strand binding protein [K03111]
  Alide_4286: single-strand binding protein [K03111]
  Alide_2662: DNA polymerase III, alpha subunit [K02337; EC 2.7.7.7]
  Alide_0002: DNA polymerase III, beta subunit [K02338; EC 2.7.7.7]
  Alide_2460: DNA polymerase III, subunits gamma and tau [K02343; EC 2.7.7.7]
  Alide_4109: DNA polymerase III, delta subunit [K02340; EC 2.7.7.7]
  Alide_1623: DNA-directed DNA polymerase [K02341; EC 2.7.7.7]
  Alide_0017: DNA-directed DNA polymerase [K02342; EC 2.7.7.7]
  Alide_3790: Exonuclease RNase T and DNA polymerase III [K02342; EC 2.7.7.7]
  Alide_2214: DNA polymerase III, epsilon subunit [K02342; EC 2.7.7.7]
  Alide_2173: DNA polymerase III chi subunit HolC [K02339; EC 2.7.7.7]
  Alide_2252: DNA ligase, NAD-dependent [K01972; EC 6.5.1.2]
  Alide_0075: D12 class N6 adenine-specific DNA methyltransferase [K06223; EC 2.1.1.72]
  Alide_3603: DNA adenine methylase [K06223; EC 2.1.1.72]
